L-methionine biosynthesis via salvage pathway in Hydrogenimonas thermophila

Class: Amino-acid biosynthesis. Proteins placed by automatic annotation (unreviewed entries).

Other members. Genes: SAMN05216234_13427 (A0A1I5SKE9)
